Organism: Cenchrus purpureus
Source: MapMan bin assignment (PLAZA 5.0)

Genes assigned to this bin (2):
- GWHGAORA019165
- GWHGAORA051438

MapMan bin: Coenzyme metabolism > thiamine pyrophosphate biosynthesis > hydroxymethylpyrimidine diphosphate biosynthesis > hydroxymethylpyrimidine phosphate synthase (ThiC)
Identifier: 7.2.1.1
Parent bin: Coenzyme metabolism > thiamine pyrophosphate biosynthesis > hydroxymethylpyrimidine diphosphate biosynthesis
